Organism: Aspergillus calidoustus. Proteins placed by automatic annotation (unreviewed entries).

Sub-pathway: glutathione from L-cysteine and L-glutamate
Step 1 of 2: glutamate--cysteine ligase (EC 6.3.2.2). Genes: ASPCAL10776 (A0A0U5H1G7)
  L-cysteine + L-glutamate + ATP = gamma-L-glutamyl-L-cysteine + ADP + phosphate + H(+) [RHEA:13285]
Step 2 of 2: glutathione synthase (EC 6.3.2.3). Genes: ASPCAL13045 (A0A0U5GFP5)
  gamma-L-glutamyl-L-cysteine + glycine + ATP = glutathione + ADP + phosphate + H(+) [RHEA:13557]

Not placed at a step:
Other members. Genes: ASPCAL10807 (A0A0U5G6B1)

Pathway: glutathione biosynthesis (sulfur metabolism) in Aspergillus calidoustus.
